Glutathione metabolism - Thermococcus cleftensis
KEGG pathway thm00480
Organism: Thermococcus cleftensis (Prokaryotes > Archaea > Methanobacteriota > Thermococcus)
Derived from the reference map by orthology, which does not show that the pathway is active here.
Class: Metabolism > Metabolism of other amino acids

Reactions:
* 5-Oxoproline => L-Glutamate. ATP + 5-Oxoproline + 2 H2O <=> ADP + Orthophosphate + L-Glutamate (R00251, EC 3.5.2.9). Catalysed by 5-oxoprolinase (ATP-hydrolysing) subunit A: CL1_1641; 5-oxoprolinase (ATP-hydrolysing) subunit C: CL1_1643.
* Putrescine => Spermidine. S-Adenosylmethioninamine + Putrescine <=> 5'-Methylthioadenosine + Spermidine (R01920, EC 2.5.1.16). Catalysed by spermidine synthase: CL1_1423.
* Cadaverine => Aminopropylcadaverine. S-Adenosylmethioninamine + Cadaverine <=> 5'-Methylthioadenosine + Aminopropylcadaverine (R08359, EC 2.5.1.16). Catalysed by spermidine synthase: CL1_1423.
